Pyridoxal 5'-phosphate salvage in Saccharomonospora amisosensis

Class: Cofactor metabolism. Proteins placed by automatic annotation (unreviewed entries).

Sub-pathway: pyridoxal 5'-phosphate from pyridoxine 5'-phosphate
Step 1 of 1: pyridoxal 5'-phosphate synthase (EC 1.4.3.5). Genes: pdxH (FHU38_000690, A0A7X5ZPC9)
  pyridoxine 5'-phosphate + O2 = pyridoxal 5'-phosphate + H2O2 [RHEA:15149]
  pyridoxamine 5'-phosphate + O2 + H2O = pyridoxal 5'-phosphate + H2O2 + NH4(+) [RHEA:15817]
